Organism: Avicennia marina
Source: MapMan bin assignment (PLAZA 5.0)

Genes assigned to this bin (1):
- MSTRG.14797

MapMan bin: Protein biosynthesis > organelle machinery > mitochondrial ribosome > large ribosomal subunit proteome > component mtRPL20
Identifier: 17.7.1.1.19
Parent bin: Protein biosynthesis > organelle machinery > mitochondrial ribosome > large ribosomal subunit proteome
